Organism: Georhizobium profundi WS11, genome GCF_003952725.1 (Alphaproteobacteria); 11 of 11 orthologous groups of one pathway present.

- MurA, UDP-N-acetylglucosamine enolpyruvyl transferase (COG0766; EC 2.5.1.7): D5400_RS05580 (WP_126008474.1, 429 aa)
- MurB, UDP-N-acetylmuramate dehydrogenase (COG0812; 1.3.1.98): D5400_RS08300 (WP_245451483.1, 324 aa)
- MurC, UDP-N-acetylmuramate-alanine ligase (COG0773; EC 6.3.2.8): D5400_RS08295 (WP_126009441.1, 470 aa)
- MurD, UDP-N-acetylmuramoylalanine-D-glutamate ligase (COG0771; EC 6.3.2.9): D5400_RS08280 (WP_126009436.1, 470 aa)
- MurE, UDP-N-acetylmuramyl tripeptide synthase (COG0769; EC 6.3.2.13): D5400_RS08265 (WP_126009430.1, 488 aa)
- MurF, UDP-N-acetylmuramyl pentapeptide synthase (COG0770; EC 6.3.2.10): D5400_RS08270 (WP_126009432.1, 477 aa)
- Rfe, UDP-N-acetylmuramyl pentapeptide phosphotransferase/UDP-N-acetylglucosamine-1-phosphate transferase (COG0472; EC 2.7.8.13): D5400_RS08275 (WP_126009434.1, 367 aa)
- MurG, UDP-N-acetylglucosamine:LPS N-acetylglucosamine transferase (COG0707; EC 2.4.1.227): D5400_RS08290 (WP_126009439.1, 372 aa)
- MurI, Glutamate racemase (COG0796; EC 5.1.1.3): D5400_RS11050 (WP_126013113.1, 284 aa)
- DdlA, D-alanine-D-alanine ligase (COG1181; EC 6.3.2.4): D5400_RS08305 (WP_126009444.1, 308 aa)
- Alr, Alanine racemase (COG0787; EC 5.1.1.1): D5400_RS15205 (WP_245451309.1, 378 aa)

Pathway or system: Mureine biosynthesis.
